One subsystem of Gut microbiome atlas model msp_1010, a genome-scale metabolic model of unclassified Lachnospiraceae (metagenomic species pangenome msp_1010): 17 reactions.
The model file names no subsystems; reactions are grouped by the subsystem or pathway that their identifiers have in BiGG, VMH, KEGG or MetaCyc, so a group may be only a fragment of its pathway.

- ATP + H+ + L-Tyrosine + tRNA(Tyr) → PPi + AMP + L-Tyrosyl-tRNA(Tyr) in the cytosol. L-Tyrosine:tRNA(Tyr) ligase (AMP-forming) (EC 6.1.1.1), no gene assigned.
- ATP + L-Alanine + H+ + tRNA(Ala) → PPi + AMP + L-Alanyl-tRNA in the cytosol. L-Alanine:tRNA(Ala) ligase (AMP-forming) (EC 6.1.1.7), no gene assigned.
- ATP + L-Arginine + H+ + tRNA(Arg) → PPi + AMP + L-Arginyl-tRNA in the cytosol. L-Arginine:tRNA(Arg) ligase (AMP-forming) (EC 6.1.1.19), no gene assigned.
- ATP + H+ + L-Cysteine + tRNA(Cys) → PPi + AMP + L-Cysteinyl-tRNA(Cys) in the cytosol. L-Cysteine:tRNA(Cys) ligase (AMP-forming) (EC 6.1.1.16), no gene assigned.
- ATP + L-Glutamine + H+ + tRNA(Gln) → PPi + AMP + Gln-tRNA(Gln) in the cytosol. L-Glutamine:tRNA(Gln) ligase (AMP-forming) (EC 6.1.1.18), no gene assigned.
- ATP + Glycine + H+ + tRNA(Gly) → PPi + AMP + Glycyl-tRNA(Gly) in the cytosol. Glycine:tRNA(Gly) ligase (AMP-forming) (EC 6.1.1.14), no gene assigned.
- ATP + H+ + L-Histidine + tRNA(His) → PPi + AMP + L-Histidyl-tRNA(His) in the cytosol. L-Histidine:tRNA(His) ligase (AMP-forming) (EC 6.1.1.21), no gene assigned.
- ATP + H+ + L-Isoleucine + tRNA(Ile) → PPi + AMP + L-Isoleucyl-tRNA(Ile) in the cytosol. L-Isoleucine:tRNA(Ile) ligase (AMP-forming) (EC 6.1.1.5), no gene assigned.
- ATP + H+ + L-Leucine + tRNA(Leu) → PPi + AMP + L-Leucyl-tRNA in the cytosol. L-Leucine:tRNA(Leu) ligase (AMP-forming) (EC 6.1.1.4), no gene assigned.
- ATP + L-Methionine + H+ + tRNA(Met) → PPi + AMP + L-Methionyl-tRNA in the cytosol. L-Methionine:tRNAMet ligase (AMP-forming) (EC 6.1.1.10), no gene assigned.
- ATP + L-Phenylalanine + H+ + tRNA(Phe) → PPi + AMP + L-Phenylalanyl-tRNA(Phe) in the cytosol. L-Phenylalanine:tRNA(Ala) ligase (AMP-forming) (EC 6.1.1.20), no gene assigned.
- ATP + H+ + L-Proline + tRNA(Pro) → PPi + AMP + L-Prolyl-tRNA(Pro) in the cytosol. L-Proline:tRNA(Pro) ligase (AMP-forming) (EC 6.1.1.15), no gene assigned.
- ATP + L-Serine + tRNA(Ser) → PPi + AMP + L-Seryl-tRNA(Ser) in the cytosol. L-Serine:tRNA(Ser) ligase (AMP-forming) (EC 6.1.1.11), no gene assigned.
- ATP + L-Threonine + tRNA(Thr) → PPi + AMP + L-Threonyl-tRNA(Thr) in the cytosol. L-Threonine:tRNA(Thr) ligase (AMP-forming) (EC 6.1.1.3), no gene assigned.
- ATP + L-Tryptophan + H+ + tRNA(Trp) → PPi + AMP + L-Tryptophanyl-tRNA(Trp) in the cytosol. L-Tryptophan -tRNA(Trp) ligase (AMP-forming) (EC 6.1.1.2), no gene assigned.
- ATP + H+ + L-Valine + tRNA(Val) → PPi + AMP + L-Valyl-tRNA(Val) in the cytosol. L-Valine:tRNAVal ligase (AMP-forming) (EC 6.1.1.9), no gene assigned.
- ATP + L-Aspartate + H+ + tRNA(Asp) → PPi + AMP + L-Aspartyl-tRNA(Asp) in the cytosol. L-Aspartate:tRNA(Asp) ligase (AMP-forming) (EC 6.1.1.12, 6.1.1.23), no gene assigned.

Subsystem: Aminoacyl-tRNA biosynthesis